# Vesicle trafficking > post-Golgi trafficking > target membrane fusion > membrane fusion complexes > Qbc-type SNARE components

Organism: Quercus lobata
Source: MapMan bin assignment (PLAZA 5.0)

Vesicle trafficking > post-Golgi trafficking > target membrane fusion > membrane fusion complexes > Qbc-type SNARE components > SNAP25-group component (2):
- LOC115965407 (SNAP25 homologous protein SNAP33)
- LOC115978879 (putative SNAP25 homologous protein SNAP30)

Identifier: 22.3.5.1.3
Parent bin: Vesicle trafficking > post-Golgi trafficking > target membrane fusion > membrane fusion complexes
Child terms with annotated genes: Vesicle trafficking > post-Golgi trafficking > target membrane fusion > membrane fusion complexes > Qbc-type SNARE components > SNAP25-group component (2)
